Tyrosine metabolism - Gordonia alkanivorans
KEGG pathway gav00350
Organism: Gordonia alkanivorans (Prokaryotes > Bacteria > Actinomycetota > Gordonia)
Genes are placed on KEGG's reference pathway by orthology. The organism may not use every step.
Class: Metabolism > Amino acid metabolism

Reactions:
* L-Tyrosine <=> 3-(4-Hydroxyphenyl)pyruvate. L-Tyrosine + 2-Oxoglutarate <=> 3-(4-Hydroxyphenyl)pyruvate + L-Glutamate (R00734, EC 2.6.1.9). Catalysed by histidinol-phosphate aminotransferase: C5O27_20990, C5O27_17925, hisC (C5O27_03375), C5O27_12085.
* Homogentisate => 4-Maleylacetoacetate. Homogentisate + Oxygen <=> 4-Maleylacetoacetate (R02519, EC 1.13.11.5). Catalysed by homogentisate 1,2-dioxygenase: C5O27_05090.
* 3,4-Dihydroxyphenylacetaldehyde => 3,4-Dihydroxyphenylacetate. 3,4-Dihydroxyphenylacetaldehyde + NAD+ + H2O <=> 3,4-Dihydroxyphenylacetate + NADH + H+ (R03300, EC 1.2.1.39). Catalysed by phenylacetaldehyde dehydrogenase: C5O27_08815.
* Tyramine => 4-Hydroxyphenylacetaldehyde. Tyramine + H2O + Oxygen <=> 4-Hydroxyphenylacetaldehyde + Ammonia + Hydrogen peroxide (R02382, EC 1.4.3.4). Catalysed by monoamine oxidase: C5O27_18015.
* 4-Hydroxyphenylacetaldehyde <=> 4-Hydroxyphenylacetate. 4-Hydroxyphenylacetaldehyde + NAD+ + H2O <=> 4-Hydroxyphenylacetate + NADH + H+ (R02695, EC 1.2.1.39). Catalysed by phenylacetaldehyde dehydrogenase: C5O27_08815.
* 4-Hydroxyphenylacetate => 3,4-Dihydroxyphenylacetate. 4-Hydroxyphenylacetate + Oxygen + NADH + H+ <=> 3,4-Dihydroxyphenylacetate + NAD+ + H2O (R02698, EC 1.14.14.9). Catalysed by 4-hydroxyphenylacetate 3-monooxygenase: C5O27_20160.
* Succinate semialdehyde => Succinate. Succinate semialdehyde + NAD+ + H2O <=> Succinate + NADH + H+ (R00713, EC 1.2.1.16). Catalysed by succinate-semialdehyde dehydrogenase / glutarate-semialdehyde dehydrogenase: C5O27_07695, C5O27_16510, C5O27_00085, C5O27_04000.
* Succinate semialdehyde => Succinate. Succinate semialdehyde + NADP+ + H2O <=> Succinate + NADPH + H+ (R00714, EC 1.2.1.16, 1.2.1.79). Catalysed by succinate-semialdehyde dehydrogenase / glutarate-semialdehyde dehydrogenase: C5O27_07695, C5O27_16510, C5O27_00085, C5O27_04000.
* Dopamine => 3,4-Dihydroxyphenylacetaldehyde. Dopamine + H2O + Oxygen <=> 3,4-Dihydroxyphenylacetaldehyde + Ammonia + Hydrogen peroxide (R04300, EC 1.4.3.4). Catalysed by monoamine oxidase: C5O27_18015.
* 3-Methoxytyramine => 3-Methoxy-4-hydroxyphenylacetaldehyde. 3-Methoxytyramine + H2O + Oxygen <=> 3-Methoxy-4-hydroxyphenylacetaldehyde + Hydrogen peroxide + Ammonia (R04890, EC 1.4.3.4). Catalysed by monoamine oxidase: C5O27_18015.
* L-Noradrenaline => 3,4-Dihydroxymandelaldehyde. L-Noradrenaline + H2O + Oxygen <=> 3,4-Dihydroxymandelaldehyde + Ammonia + Hydrogen peroxide (R02532, EC 1.4.3.4). Catalysed by monoamine oxidase: C5O27_18015.
* L-Normetanephrine => 3-Methoxy-4-hydroxyphenylglycolaldehyde. L-Normetanephrine + H2O + Oxygen <=> 3-Methoxy-4-hydroxyphenylglycolaldehyde + Ammonia + Hydrogen peroxide (R04893, EC 1.4.3.4). Catalysed by monoamine oxidase: C5O27_18015.
* L-Adrenaline => 3,4-Dihydroxymandelaldehyde. L-Adrenaline + H2O + Oxygen <=> 3,4-Dihydroxymandelaldehyde + Methylamine + Hydrogen peroxide (R02919, EC 1.4.3.4). Catalysed by monoamine oxidase: C5O27_18015.
* L-Metanephrine => 3-Methoxy-4-hydroxyphenylglycolaldehyde. L-Metanephrine + H2O + Oxygen <=> 3-Methoxy-4-hydroxyphenylglycolaldehyde + Hydrogen peroxide + Methylamine (R04894, EC 1.4.3.4). Catalysed by monoamine oxidase: C5O27_18015.
* 3-Hydroxyphenylacetate => 3,4-Dihydroxyphenylacetate. 3-Hydroxyphenylacetate + Oxygen + NADH + H+ <=> 3,4-Dihydroxyphenylacetate + NAD+ + H2O (R03299, EC 1.14.14.9). Catalysed by 4-hydroxyphenylacetate 3-monooxygenase: C5O27_20160.
* 3,4-Dihydroxyphenylethyleneglycol <=> 3,4-Dihydroxymandelaldehyde. 3,4-Dihydroxyphenylethyleneglycol + NAD+ <=> 3,4-Dihydroxymandelaldehyde + NADH + H+ (R04880, EC 1.1.1.1). Catalysed by S-(hydroxymethyl)glutathione dehydrogenase / alcohol dehydrogenase: C5O27_11965; acetaldehyde dehydrogenase / alcohol dehydrogenase: C5O27_14205; alcohol dehydrogenase, propanol-preferring: C5O27_09865, C5O27_15920.
